Organism: Homo sapiens
Evidence: text mining, prediction, high-throughput screens or automatic expansion of pathway diagrams; not curated as such by hand

Text-mined or predicted regulation:
NEUROG3 (Neurogenin-3) induces transcription of [this gene product] [ExTRI; PMID 21343251]
Transcription factors without a cited paper, each regulates transcription of [this gene product]: CTCF, E2F4, FOXA1, HNF4A, TFAP2C, TP53 [PAZAR, DoRothEA confidence D]; REST [ENCODE-proximal]; ZHX2, ZNF197, ZNF766 [ReMap, DoRothEA confidence D]

Target: INSM2
Identifier: Q96T92
Protein name: Insulinoma-associated protein 2